Organism: Petunia axillaris
Source: MapMan bin assignment (PLAZA 5.0)

Genes assigned to this bin (1):
- Peaxi162Scf00132g00138

MapMan bin: External stimuli response > pathogen > effector-triggered immunity (ETI) network > co-regulatory protein (RAR1)
Identifier: 26.9.2.5
Parent bin: External stimuli response > pathogen > effector-triggered immunity (ETI) network
